Alpha-ribazole biosynthesis in Vreelandella sedimenti

Class: Nucleoside biosynthesis. Proteins placed by automatic annotation (unreviewed entries).

Sub-pathway: alpha-ribazole from 5,6-dimethylbenzimidazole
Step 1 of 2: nicotinate-nucleotide--dimethylbenzimidazole phosphoribosyltransferase (EC 2.4.2.21). Genes: cobT (HZU72_16620, A0A7Z0N9A1)
  5,6-dimethylbenzimidazole + nicotinate beta-D-ribonucleotide = alpha-ribazole 5'-phosphate + nicotinate + H(+) [RHEA:11196]
